Acylcarnitine 11-Methyltridecanoylcarnitine (SMP0123617, PW125073)

Organism: Homo sapiens
Category: Metabolite Pathway / Metabolic

Reactions among these elements:
1. Malonyl-CoA => Acetyl-CoA + Carbon dioxide; enzyme: Malonyl-CoA decarboxylase, mitochondrial (MLYCD)
2. Acetyl-CoA + L-Carnitine <=> L-Acetylcarnitine + Coenzyme A; enzyme: Carnitine O-acetyltransferase (CRAT)
3. L-Acetylcarnitine + L-Carnitine => Acetyl-CoA + Coenzyme A; enzyme: Carnitine O-acetyltransferase (CRAT)
4. Acetyl-CoA => Malonyl-CoA; enzyme: Acetyl-CoA carboxylase 1 (ACACA)

Proteins:
Carnitine O-palmitoyltransferase 1, liver isoform (CPT1A, P50416); Long-chain fatty acid transport protein 1 (SLC27A1, Q6PCB7); Mitochondrial carnitine/acylcarnitine carrier protein (SLC25A20, O43772); Long-chain-fatty-acid--CoA ligase 1 (ACSL1, P33121); Acetyl-CoA carboxylase 1 (ACACA, Q13085); Malonyl-CoA decarboxylase, mitochondrial (MLYCD, O95822); Carnitine O-palmitoyltransferase 2, mitochondrial (CPT2, P23786); Carnitine O-acetyltransferase (CRAT, P43155); Transporter

Genes in the diagram:
SLC22A5

Compounds and other labels in the diagram:
Acetyl-CoA; Adenosine monophosphate; Adenosine triphosphate; Biotin; Carbon dioxide; Coenzyme A; Fatty Acids; L-Acetylcarnitine; L-Carnitine; Magnesium; Malonyl-CoA; Manganese; Pyrophosphate

Summary:
11-Methyltridecanoylcarnitine is an acylcarnitine. The general role of acylcarnitines is to transport acyl-groups, organic acids and fatty acids, from the cytoplasm into the mitochondria so that they can be broken down to produce energy. As part of this process, 11-methyltridecanoic acid is first transported into the cell via the long-chain fatty acid transport protein 1 (FATP1). Once inside the cell it undergoes a reaction to form an acyl-CoA derivative called 11-methyltridecanoyl-CoA. This reaction is facilitated by the long-chain fatty-acid CoA ligase 1 protein, which adds a CoA moiety to appropriate acyl groups. Many acyl-CoA groups will then further react with other zwitterionic compounds such as carnitine (to form acylcarnitines) and amino acids (to form acyl amides). The carnitine needed to form acylcarnitines inside the cell is transported into the cell by the organic cation/carnitine transporter 2. In forming an acylcarnitine derivative, 11-methyltridecanoyl-CoA reacts with L-carnitine to form 11-methyltridecanoylcarnitine. This reaction is catalyzed by carnitine O-palmitoyltransferase. This enzyme resides in the mitochondrial outer membrane. While this reaction takes place, the 11-methyltridecanoylcarnitine is moved into the mitochondrial intermembrane space. Following the reaction, the newly synthesized acylcarnitine is transported into the mitochondrial matrix by a mitochondrial carnitine/acylcarnitine carrier protein found in the mitochondrial inner membrane. Once in the matrix, 11-methyltridecanoylcarnitine can react with the carnitine O-palmitoyltransferase 2 enzyme found in the mitochondrial inner membrane to once again form 11-methyltridecanoyl-CoA and L-carnitine. 11-Methyltridecanoyl-CoA then enters into the mitochondrial beta-oxidation pathway to form aceytl-CoA. Acetyl-CoA can go on to enter the TCA cycle, or it can react with L-carnitine to form L-acetylcarnitine in a reaction catalyzed by Carnitine O-acetyltransferase. This reaction can occur in both directions, and L-acetylcarnitine and CoA can react to form acetyl-CoA and L-carnitine in certain circumstances. Finally, acetyl-CoA in the cytosol can be catalyzed by acetyl-CoA carboxylase 1 to form malonyl-CoA, which inhibits the action of carnitine O-palmitoyltransferase 1, thereby preventing 11-methyltridecanoylcarnitine from forming and thereby preventing it from being transported into the mitochondria.

References:
PMID 1607358, PMID 8584017, PMID 14702039, PMID 12189492, PMID 7892212